Biosynthesis of unsaturated fatty acids - Corynebacterium aquatimens
KEGG pathway caqm01040
Organism: Corynebacterium aquatimens (Prokaryotes > Bacteria > Actinomycetota > Corynebacterium)
Projected from a reference pathway through KEGG orthologs, so not all of it need apply to this organism.
Class: Metabolism > Lipid metabolism

[Reactions]
  (6Z,9Z,12Z,15Z,18Z,21Z)-Tetracosahexaenoyl-CoA => (2E,6Z,9Z,12Z,15Z,18Z,21Z)-Tetracosaheptaenoyl-CoA. (6Z,9Z,12Z,15Z,18Z,21Z)-Tetracosahexaenoyl-CoA + Oxygen <=> (2E,6Z,9Z,12Z,15Z,18Z,21Z)-Tetracosaheptaenoyl-CoA + Hydrogen peroxide (R07934, EC 1.3.3.6). Catalysed by acyl-CoA oxidase: CAQUA_03695.
  (6Z,9Z,12Z,15Z,18Z)-Tetracosapentaenoyl-CoA => (2E,6Z,9Z,12Z,15Z,18Z)-Tetracosahexaenoyl-CoA. (6Z,9Z,12Z,15Z,18Z)-Tetracosapentaenoyl-CoA + Oxygen <=> (2E,6Z,9Z,12Z,15Z,18Z)-Tetracosahexaenoyl-CoA + Hydrogen peroxide (R07950, EC 1.3.3.6). Catalysed by acyl-CoA oxidase: CAQUA_03695.
  Palmitoyl-CoA => Hexadecanoic acid. Palmitoyl-CoA + H2O <=> CoA + Hexadecanoic acid (R01274, EC 3.1.2.20). Catalysed by acyl-CoA thioesterase II: tesB (CAQUA_05130).
